Organism: Mycolicibacterium parafortuitum. Proteins placed by automatic annotation (unreviewed entries).

Sub-pathway: UDP from UMP (UMPK route)
Step 1 of 1: UMP kinase (EC 2.7.4.22). Genes: pyrH (MPP7335_03052, A0A375YJT0)
  UMP + ATP = UDP + ADP [RHEA:24400]

Sub-pathway: CTP from UDP
Step 2 of 2: CTP synthase (glutamine hydrolyzing) (EC 6.3.4.2). Genes: pyrG (MPP7335_04285, A0A375YNF9)
  UTP + L-glutamine + ATP + H2O = CTP + L-glutamate + ADP + phosphate + 2 H(+) [RHEA:26426]
  UTP + NH4(+) + ATP = CTP + ADP + phosphate + 2 H(+) [RHEA:16597]
  L-glutamine + H2O = L-glutamate + NH4(+) [RHEA:15889]

Pathway: CTP biosynthesis via de novo pathway (pyrimidine metabolism) in Mycolicibacterium parafortuitum.
